Organism: Setaria viridis
Source: MapMan bin assignment (PLAZA 5.0)

Genes assigned to this bin (4):
Sevir.9G126400 LOC117838365 LOC117842565 LOC117838363

MapMan bin: Phytohormone action > ethylene > perception and signal transduction > signal transducer (EIN2)
Identifier: 11.5.2.6
Parent bin: Phytohormone action > ethylene > perception and signal transduction
